Pathway: Bacterial invasion of epithelial cells - Malassezia vespertilionis
KEGG pathway mves05100
Organism: Malassezia vespertilionis (Eukaryotes > Fungi > Basidiomycetes > Malasseziomycetes)
Derived from the reference map by orthology, which does not show that the pathway is active here.
Only part of this genome's gene assignments is listed here.
Class: Human Diseases > Infectious disease: bacterial

## Interactions and regulation (reference wiring, genes placed by orthology)
Key: -> activation, -| inhibition, => induced expression, =| repressed expression, --- binding, -+- dissociation, ..> indirect effect, -/- lost interaction, ... state change.
MVES1_003172 -> ARP3 group (ARP3, ARC15, ARC19, ARC18, arc1, ARC35_1)

## Genes
RHO1 (80901379): Ras homolog gene family, member A [K04513]
rho4 (80902961): Ras homolog gene family, member A [K04513]
CHC1 (80903212): clathrin heavy chain [K04646]
ARC15 (80900393): actin related protein 2/3 complex, subunit 5 [K05754]
ARC19 (80902076): actin related protein 2/3 complex, subunit 4 [K05755]
ARC18 (80902373): actin related protein 2/3 complex, subunit 3 [K05756]
arc1 (80901351): actin related protein 2/3 complex, subunit 1A/1B [K05757]
ARC35_1 (80899904): actin related protein 2/3 complex, subunit 2 [K05758]
ARP3 (80901017): actin-related protein 3 [K18584]
MVES1_003172 (80902679): neural Wiskott-Aldrich syndrome protein [K23612]
